MapMan bin: External stimuli response > virus > tobamovirus multiplication > replication host factor (TOM2A)
Species: Medicago truncatula
Database: MapMan bin assignment (PLAZA 5.0)
Identifier: 26.11.2.2
Parent bin: External stimuli response > virus > tobamovirus multiplication

Genes assigned to this bin (2):
- Medtr4g098860
- Medtr5g014080
